One subsystem of EMBL GEMs Sphingopyxis baekryungensis DSM 16222, a genome-scale metabolic model of Sphingopyxis baekryungensis DSM 16222: 13 reactions and 16 genes.
The model file names no subsystems; reactions are grouped by the subsystem or pathway that their identifiers have in BiGG, VMH, KEGG or MetaCyc, so a group may be only a fragment of its pathway.

- L-Aspartate + ATP <-> 4-Phospho-L-aspartate + ADP in the cytosol. Aspartate kinase (EC 2.7.2.4), encoded by WP_022674095.1.
- L-Aspartate 4-semialdehyde + Nicotinamide adenine dinucleotide phosphate + Phosphate <-> 4-Phospho-L-aspartate + H+ + Nicotinamide adenine dinucleotide phosphate - reduced in the cytosol. Aspartate-semialdehyde dehydrogenase (EC 1.2.1.11), encoded by WP_022673671.1.
- L-Allo-threonine + Nicotinamide adenine dinucleotide phosphate <-> L-2-Amino-3-oxobutanoate + H+ + Nicotinamide adenine dinucleotide phosphate - reduced in the cytosol. L-allo-threonine dehydrogenase (EC 1.1.1.381), encoded by WP_022673536.1.
- L-Homoserine + Nicotinamide adenine dinucleotide phosphate <-> L-Aspartate 4-semialdehyde + H+ + Nicotinamide adenine dinucleotide phosphate - reduced in the cytosol. Homoserine dehydrogenase (NADPH) (EC 1.1.1.3), encoded by WP_022671649.1.
- L-Aspartate 4-semialdehyde + Pyruvate -> 2,3-Dihydrodipicolinate + H+ + 2 H2O in the cytosol. Dihydrodipicolinate synthase, encoded by WP_022673387.1.
- 2,3-Dihydrodipicolinate + H+ + Nicotinamide adenine dinucleotide phosphate - reduced -> Nicotinamide adenine dinucleotide phosphate + 2,3,4,5-Tetrahydrodipicolinate in the cytosol. Dihydrodipicolinate reductase (NADPH) (EC 1.3.1.26), encoded by WP_022672756.1 or WP_022673853.1.
- H2O + Succinyl-CoA + 2,3,4,5-Tetrahydrodipicolinate -> Coenzyme A + N-Succinyl-2-L-amino-6-oxoheptanedioate in the cytosol. Tetrahydrodipicolinate succinylase (EC 2.3.1.117), encoded by WP_028971388.1 or WP_028971404.1.
- 2-Oxoglutarate + N-Succinyl-LL-2,6-diaminoheptanedioate <-> L-Glutamate + N-Succinyl-2-L-amino-6-oxoheptanedioate in the cytosol. Succinyldiaminopimelate transaminase (EC 2.6.1.17), encoded by WP_028971202.1.
- ATP + L-Homoserine -> ADP + H+ + O-Phospho-L-homoserine in the cytosol. Homoserine kinase (EC 2.7.1.39), encoded by WP_022672021.1.
- H2O + O-Phospho-L-homoserine -> Phosphate + L-Threonine in the cytosol. Threonine synthase (EC 4.2.3.1), encoded by WP_022672706.1.
- H2O + N-Succinyl-LL-2,6-diaminoheptanedioate -> LL-2,6-Diaminoheptanedioate + Succinate in the cytosol. Succinyl-diaminopimelate desuccinylase (EC 3.5.1.18), encoded by WP_022673495.1.
- LL-2,6-Diaminoheptanedioate <-> Meso-2,6-Diaminoheptanedioate in the cytosol. Diaminopimelate epimerase (EC 5.1.1.7), encoded by WP_022673661.1.
- Meso-2,6-Diaminoheptanedioate + H+ -> CO2 + L-Lysine in the cytosol. Diaminopimelate decarboxylase (EC 4.1.1.20), encoded by WP_022672499.1 or WP_022673153.1.

Genes: WP_022673671.1, WP_022674095.1, WP_022673536.1, WP_022672499.1, WP_022673153.1, WP_022673661.1, WP_022672756.1, WP_022673853.1, WP_022673387.1, WP_022671649.1, WP_022672021.1, WP_022673495.1, WP_028971202.1, WP_028971388.1, WP_028971404.1, WP_022672706.1

Subsystem: Threonine and Lysine Metabolism